Lipoic acid metabolism - Chlorocebus sabaeus (green monkey)
KEGG pathway csab00785
Organism: Chlorocebus sabaeus (green monkey) (Eukaryotes > Animals > Mammals > Primates)
Derived from the reference map by orthology, which does not show that the pathway is active here.
Class: Metabolism > Metabolism of cofactors and vitamins

Lipoic acid biosynthesis, animals and bacteria, octanoyl-ACP => dihydrolipoyl-H => dihydrolipoyl-E2 (module M00883, complete in this genome):
(1) Octanoyl-[acp] => [Glycine cleavage system H]-N6-octanoyl-L-lysine. Octanoyl-[acp] + Glycine cleavage system H <=> [Glycine cleavage system H]-N6-octanoyl-L-lysine + Acyl-carrier protein (R12428, EC 2.3.1.181). Catalysed by lipoyl(octanoyl) transferase 2: LIPT2 (103248031).
(2) [Glycine cleavage system H]-N6-octanoyl-L-lysine => Dihydrolipoylprotein. [Glycine cleavage system H]-N6-octanoyl-L-lysine + [Fe-S] cluster scaffold protein carrying a [4Fe-4S]2+ cluster + 2 S-Adenosyl-L-methionine + 2 Reduced [2Fe-2S] ferredoxin + 8 H+ <=> Dihydrolipoylprotein + [Fe-S] cluster scaffold protein + 2 Hydrogen sulfide + 4 Fe2+ + 2 L-Methionine + 2 5'-Deoxyadenosine + 2 Oxidized [2Fe-2S] ferredoxin (R12424, EC 2.8.1.8). Catalysed by lipoyl synthase: LIAS (103246201).
(3) Dihydrolipoylprotein => Enzyme N6-(dihydrolipoyl)lysine. Dihydrolipoylprotein + Lipoyl-carrier protein E2 <=> Glycine cleavage system H + Enzyme N6-(dihydrolipoyl)lysine (R12432, EC 2.3.1.204). Catalysed by lipoyltransferase 1: LIPT1 (103241103).

Lipoic acid biosynthesis, plants and bacteria, octanoyl-ACP => dihydrolipoyl-E2/H (module M00881, partly present):
(1) Octanoyl-[acp] => [Lipoyl-carrier protein E2]-N6-octanoyl-L-lysine. Octanoyl-[acp] + Lipoyl-carrier protein E2 <=> [Lipoyl-carrier protein E2]-N6-octanoyl-L-lysine + Acyl-carrier protein (R12427, EC 2.3.1.181). Catalysed by lipoyltransferase 1: LIPT1.
(2) [Lipoyl-carrier protein E2]-N6-octanoyl-L-lysine => Enzyme N6-(dihydrolipoyl)lysine. [Lipoyl-carrier protein E2]-N6-octanoyl-L-lysine + [Fe-S] cluster scaffold protein carrying a [4Fe-4S]2+ cluster + 2 S-Adenosyl-L-methionine + 2 Reduced [2Fe-2S] ferredoxin + 8 H+ <=> Enzyme N6-(dihydrolipoyl)lysine + [Fe-S] cluster scaffold protein + 2 Hydrogen sulfide + 4 Fe2+ + 2 L-Methionine + 2 5'-Deoxyadenosine + 2 Oxidized [2Fe-2S] ferredoxin (R12423, EC 2.8.1.8). Catalysed by lipoyl synthase: LIAS.
(3) From the substrate of step 1: Octanoyl-[acp] => [Glycine cleavage system H]-N6-octanoyl-L-lysine. Reaction R12428 (LIPT2), as in step 1 of module M00883.
(4) [Glycine cleavage system H]-N6-octanoyl-L-lysine => Dihydrolipoylprotein. Reaction R12424 (LIAS), as in step 2 of module M00883.

Further reactions:
- (R)-Lipoate => Lipoyl-AMP. ATP + (R)-Lipoate <=> Diphosphate + Lipoyl-AMP (R07770, EC 6.3.1.20). Catalysed by medium-chain acyl-CoA ligase / lipoate-activating enzyme: ACSM1 (103229298).
- Lipoyl-AMP => Enzyme N6-(lipoyl)lysine. Lipoyl-AMP + Lipoyl-carrier protein E2 <=> Enzyme N6-(lipoyl)lysine + AMP (R12450). Catalysed by lipoyltransferase 1: LIPT1.

Compounds on the reference map, across all species:
CO2; Ammonia; Pyruvate; Acetyl-CoA; 2-Oxoglutarate; Glycine; Thiamin diphosphate; Succinyl-CoA; Tetrahydrofolate; 3-Methyl-2-oxobutanoic acid; 5,10-Methylenetetrahydrofolate; 4-Methyl-2-oxopentanoate; 2-Oxoadipate; Glutaryl-CoA; 2-Methylpropanoyl-CoA; (S)-3-Methyl-2-oxopentanoic acid; [Protein]-S8-aminomethyldihydrolipoyllysine; Octanoyl-CoA; Lipoylprotein; Dihydrolipoate; 3-Methylbutanoyl-CoA; Dihydrolipoylprotein; 2-(alpha-Hydroxyethyl)thiamine diphosphate; 3-Carboxy-1-hydroxypropyl-ThPP; Octanoyl-[acp]; [Dihydrolipoyllysine-residue succinyltransferase] S-glutaryldihydrolipoyllysine; Octanoic acid; Enzyme N6-(lipoyl)lysine; Enzyme N6-(dihydrolipoyl)lysine; 3-Methyl-1-hydroxybutyl-ThPP; [Dihydrolipoyllysine-residue (2-methylpropanoyl)transferase] S-(3-methylbutanoyl)dihydrolipoyllysine; 2-Methyl-1-hydroxypropyl-ThPP; [Dihydrolipoyllysine-residue (2-methylpropanoyl)transferase] S-(2-methylpropanoyl)dihydrolipoyllysine; 2-Methyl-1-hydroxybutyl-ThPP; [Dihydrolipoyllysine-residue (2-methylpropanoyl)transferase] S-(2-methylbutanoyl)dihydrolipoyllysine; (S)-2-Methylbutanoyl-CoA; Lipoyl-AMP; (R)-Lipoate; [Dihydrolipoyllysine-residue succinyltransferase] S-succinyldihydrolipoyllysine; [Dihydrolipoyllysine-residue acetyltransferase] S-acetyldihydrolipoyllysine; [Glycine cleavage system H]-N6-octanoyl-L-lysine; [Lipoyl-carrier protein E2]-N6-octanoyl-L-lysine; Dihydrolipoyl-AMP; 4-Carboxy-1-hydroxybutyryl-ThPP

Modules complete in this genome:
- Glycine cleavage system (M00621)
- Pyruvate oxidation, pyruvate => acetyl-CoA (M00307)
- Lipoic acid biosynthesis, eukaryotes, octanoyl-ACP => dihydrolipoyl-H (M00882)
- Lipoic acid biosynthesis, animals and bacteria, octanoyl-ACP => dihydrolipoyl-H => dihydrolipoyl-E2 (M00883)

Related pathways:
- Citrate cycle (TCA cycle); Fatty acid biosynthesis; Glycine, serine and threonine metabolism; Valine, leucine and isoleucine degradation; Lysine degradation; Pyruvate metabolism
